Acarbose and validamycin biosynthesis - Methyloradius palustris
KEGG pathway mpau00525
Organism: Methyloradius palustris (Prokaryotes > Bacteria > Betaproteobacteria > Methyloradius)
Projected from a reference pathway through KEGG orthologs, so not all of it need apply to this organism.
Only part of this genome's gene assignments is listed here.
Class: Metabolism > Biosynthesis of other secondary metabolites

[Reactions]
  D-Glucose 1-phosphate => dTDP-glucose. dTTP + D-Glucose 1-phosphate <=> Diphosphate + dTDP-glucose (R02328, EC 2.7.7.24). Catalysed by glucose-1-phosphate thymidylyltransferase: rfbA (ZMTM_05170), rmlA (ZMTM_12250).
  dTDP-glucose => dTDP-4-oxo-6-deoxy-D-glucose. dTDP-glucose <=> dTDP-4-oxo-6-deoxy-D-glucose + H2O (R06513, EC 4.2.1.46). Catalysed by dTDP-glucose 4,6-dehydratase: rmlB_1 (ZMTM_05150), rmlB_2 (ZMTM_12240), ZMTM_15450.
